Phosphatidylethanolamine biosynthesis in Hypericibacter adhaerens

Class: Phospholipid metabolism. Proteins placed by automatic annotation (unreviewed entries).

Sub-pathway: phosphatidylethanolamine from CDP-diacylglycerol
Step 2 of 2: phosphatidylserine decarboxylase (EC 4.1.1.65). Genes: psd (FRZ61_34200, A0A5J6N0H0)
  a 1,2-diacyl-sn-glycero-3-phospho-L-serine + H(+) = a 1,2-diacyl-sn-glycero-3-phosphoethanolamine + CO2 [RHEA:20828]
